A KEGG organism pathway
Organism: Thalassospira lucentensis (Prokaryotes > Bacteria > Alphaproteobacteria > Thalassospira)
The steps and any description are KEGG's general ones. This genome's genes are matched to them by orthology.

[Interactions and regulation (reference wiring, genes placed by orthology)]
- R1T41_08955 [crp]/R1T41_17370 [crp] induces expression of R1T41_16755 [zur].

[Genes]
- hfq (R1T41_18410): RNA chaperone Hfq [K03666]
- trpE (R1T41_18920): anthranilate synthase component I [K01657; EC 4.1.3.27]
- R1T41_18930: aminodeoxychorismate/anthranilate synthase component II [K01658; EC 4.1.3.27]
- R1T41_12030: 3-deoxy-7-phosphoheptulonate synthase class II [K01626; EC 2.5.1.54]
- R1T41_03675: response regulator transcription factor [K07667]
- trbB (R1T41_19260): P-type conjugative transfer ATPase TrbB [K20527; EC 7.4.2.8]
- R1T41_19255: TrbC/VirB2 family protein [K20528]
- R1T41_19250: VirB3 family type IV secretion system protein [K20529]
- trbE (R1T41_19245): conjugal transfer protein TrbE [K20530; EC 7.4.2.8]
- trbL (R1T41_19230): P-type conjugative transfer protein TrbL [K07344]
- trbF (R1T41_19225): conjugal transfer protein TrbF [K20531]
- trbG (R1T41_19220): P-type conjugative transfer protein TrbG [K20532]
- R1T41_19215: TrbI/VirB10 family protein [K20533]
- R1T41_06965: PotD/PotF family extracellular solute-binding protein [K02055]
- R1T41_10855: ABC transporter substrate-binding protein [K02055]
- R1T41_16010: ABC transporter substrate-binding protein [K02055]
- R1T41_06955: ABC transporter permease [K02053]
- R1T41_10845: ABC transporter permease [K02053]
- R1T41_16015: ABC transporter permease [K02053]
- R1T41_16020: ABC transporter permease subunit [K02053]
- R1T41_06960: ABC transporter permease [K02054]
- R1T41_10850: ABC transporter permease [K02054]
- R1T41_06970: ABC transporter ATP-binding protein [K02052]
- R1T41_10840: ABC transporter ATP-binding protein [K02052]
- R1T41_16025: ABC transporter ATP-binding protein [K02052]
- R1T41_18185: ABC transporter ATP-binding protein [K02052]
- R1T41_01610: ABC transporter substrate-binding protein [K01999]
- R1T41_04825: ABC transporter substrate-binding protein [K01999]
- R1T41_10665: ABC transporter substrate-binding protein [K01999]
- R1T41_10670: ABC transporter substrate-binding protein [K01999]
- R1T41_10880: ABC transporter substrate-binding protein [K01999]
- R1T41_10950: ABC transporter substrate-binding protein [K01999]
- R1T41_17675: ABC transporter substrate-binding protein [K01999]
- R1T41_18570: branched-chain amino acid ABC transporter substrate-binding protein [K01999]
- R1T41_21835: ABC transporter substrate-binding protein [K01999]
- R1T41_01605: branched-chain amino acid ABC transporter permease [K01997]
- R1T41_03095: branched-chain amino acid ABC transporter permease [K01997]
- R1T41_04835: branched-chain amino acid ABC transporter permease [K01997]
- R1T41_10660: branched-chain amino acid ABC transporter permease [K01997]
- R1T41_10885: branched-chain amino acid ABC transporter permease [K01997]
- R1T41_10955: branched-chain amino acid ABC transporter permease [K01997]
- R1T41_17660: branched-chain amino acid ABC transporter permease [K01997]
- R1T41_18595: branched-chain amino acid ABC transporter permease [K01997]
- R1T41_01600: branched-chain amino acid ABC transporter permease [K01998]
- R1T41_04830: branched-chain amino acid ABC transporter permease [K01998]
- R1T41_10655: branched-chain amino acid ABC transporter permease [K01998]
- R1T41_10890: ATP-binding cassette domain-containing protein [K01995]
- R1T41_17655: branched-chain amino acid ABC transporter permease [K01998]
- livM (R1T41_18590): high-affinity branched-chain amino acid ABC transporter permease LivM [K01998]
- R1T41_01595: ABC transporter ATP-binding protein [K01995]
- R1T41_04845: ABC transporter ATP-binding protein [K01995]
- R1T41_10650: ABC transporter ATP-binding protein [K01995]
- R1T41_10965: ABC transporter ATP-binding protein [K01995]
- R1T41_17670: ABC transporter ATP-binding protein [K01995]
- R1T41_18585: ABC transporter ATP-binding protein [K01995]
- R1T41_01590: ABC transporter ATP-binding protein [K01996]
- R1T41_04820: ABC transporter ATP-binding protein [K01996]
- R1T41_10645: ATP-binding cassette domain-containing protein [K01996]
- R1T41_10970: ABC transporter ATP-binding protein [K01996]
- R1T41_17665: ABC transporter ATP-binding protein [K01996]
- R1T41_18580: ABC transporter ATP-binding protein [K01996]
- R1T41_02250: long-chain fatty acid--CoA ligase [K01897; EC 6.2.1.3]
- R1T41_04840: long-chain fatty acid--CoA ligase [K01897; EC 6.2.1.3]
- R1T41_06860: long-chain fatty acid--CoA ligase [K01897; EC 6.2.1.3]
- R1T41_08955: Crp/Fnr family transcriptional regulator [K10914]
- R1T41_17370: Crp/Fnr family transcriptional regulator [K10914]
- R1T41_16755: Fur family transcriptional regulator [K09823]
- ribA (R1T41_07495): GTP cyclohydrolase II [K01497; EC 3.5.4.25]
- R1T41_02940: SUMF1/EgtB/PvdO family nonheme iron enzyme [K20333]
- ribD (R1T41_18545): bifunctional diaminohydroxyphosphoribosylaminopyrimidine deaminase/5-amino-6-(5-phosphoribosylamino)uracil reductase RibD [K11752; EC 3.5.4.26, 1.1.1.193]
- R1T41_01255: efflux transporter outer membrane subunit [K18139]
- R1T41_02480: peptide ABC transporter substrate-binding protein [K15580]
- oppB (R1T41_02485): oligopeptide ABC transporter permease OppB [K15581]
- R1T41_02490: ABC transporter permease subunit [K15582]
- R1T41_02495: ATP-binding cassette domain-containing protein [K15583]
- R1T41_02500: dipeptide ABC transporter ATP-binding protein [K10823]
- R1T41_01990: ABC transporter substrate-binding protein [K02035]
- R1T41_05465: ABC transporter substrate-binding protein [K02035]
- R1T41_10765: ABC transporter substrate-binding protein [K02035]
- R1T41_13495: ABC transporter substrate-binding protein [K02035]
- R1T41_14410: ABC transporter substrate-binding protein [K02035]
- R1T41_16265: ABC transporter substrate-binding protein [K02035]
- R1T41_17310: ABC transporter substrate-binding protein [K02035]
- R1T41_21770: ABC transporter substrate-binding protein [K02035]
- R1T41_01985: ABC transporter permease [K02033]
- R1T41_10770: ABC transporter permease [K02033]
- R1T41_13500: ABC transporter permease [K02033]
- R1T41_14420: ABC transporter permease [K02033]
- R1T41_16260: ABC transporter permease [K02033]
- R1T41_17315: ABC transporter permease [K02033]
- R1T41_21765: ABC transporter permease [K02033]
- R1T41_01980: ABC transporter permease [K02034]
- R1T41_10775: ABC transporter permease [K02034]
- R1T41_13505: ABC transporter permease [K02034]
- R1T41_14415: ABC transporter permease subunit [K02034]
- R1T41_16255: ABC transporter permease [K02034]
- R1T41_17320: ABC transporter permease [K02034]
- R1T41_21760: ABC transporter permease [K02034]
- R1T41_01975: ABC transporter ATP-binding protein [K02031]
- R1T41_10780: ABC transporter ATP-binding protein [K02031]
- R1T41_13510: ATP-binding cassette domain-containing protein [K02031]
- R1T41_16250: ABC transporter ATP-binding protein [K02031]
- R1T41_17305: ABC transporter ATP-binding protein [K02031]
- R1T41_21775: dipeptide ABC transporter ATP-binding protein [K02031]
- R1T41_01970: ATP-binding cassette domain-containing protein [K02032]
- yidC (R1T41_11510): membrane protein insertase YidC [K03217]
- secD (R1T41_17850): protein translocase subunit SecD [K12257]
- secE (R1T41_14520): preprotein translocase subunit SecE [K03073]
- secG (R1T41_18905): preprotein translocase subunit SecG [K03075]
- secY (R1T41_14685): preprotein translocase subunit SecY [K03076]
- yajC (R1T41_18060): preprotein translocase subunit YajC [K03210]
- secA (R1T41_05575): preprotein translocase subunit SecA [K03070; EC 7.4.2.8]
- ftsY (R1T41_11535): signal recognition particle-docking protein FtsY [K03110]
- secB (R1T41_07705): protein-export chaperone SecB [K03071]
- ffh (R1T41_10100): signal recognition particle protein [K03106; EC 3.6.5.4]

The pathway described above: Quorum sensing - Thalassospira lucentensis
KEGG pathway tlu02024
Class: Cellular Processes > Cellular community - prokaryotes
